RNA processing > RNA 5'-end capping > CBP80-CBP20 mRNA Cap-Binding complex (CBC) > component CBP20
Actinidia chinensis, MapMan bin assignment (PLAZA 5.0)

Identifier: 16.1.3.2
Parent bin: RNA processing > RNA 5'-end capping > CBP80-CBP20 mRNA Cap-Binding complex (CBC)

Genes assigned to this bin (2):
- Actinidia22276
- Actinidia06452
